Organism: Salipaludibacillus neizhouensis. Proteins placed by automatic annotation (unreviewed entries).

Other members. Genes: lspA (CR203_02490, A0A3A9K8V1)

Pathway: lipoprotein biosynthesis (signal peptide cleavage) (protein modification) in Salipaludibacillus neizhouensis.
